# Predicted complex ARHGAP32-DNAJA4-SBF2
Organism: Homo sapiens
Complex Portal accession: CPX-11092

Components:
1. ARHGAP32 (Rho GTPase-activating protein 32, UniProt A7KAX9)
2. SBF2 (Myotubularin-related protein 13, UniProt Q86WG5)
3. DNAJA4 (DnaJ homolog subfamily A member 4, UniProt Q8WW22)

hu.MAP: huMAP3_07876.1
Evidence: machine learning method evidence used in automatic assertion (ECO:0008004)